Ribosome 30S subunit in Eubacterium hominis NSJ-61

Genome GCA_014337235.1 (Erysipelotrichia); 20 of 21 orthologous groups present.

- RpsB, Ribosomal protein S2 (COG0052): H9Q80_15935 (QNM11719.1, 313 aa)
- RpsC, Ribosomal protein S3 (COG0092): H9Q80_08670 (QNM13993.1, 262 aa)
- RpsD, Ribosomal protein S4 or related protein (COG0522): H9Q80_15815 (QNM11696.1, 200 aa)
- RpsE, Ribosomal protein S5 (COG0098): H9Q80_03710 (QNM13073.1, 170 aa), H9Q80_08725 (QNM14003.1, 170 aa)
- RpsF, Ribosomal protein S6 (COG0360): H9Q80_01390 (QNM12639.1, 97 aa)
- RpsG, Ribosomal protein S7 (COG0049): H9Q80_08605 (QNM13980.1, 156 aa)
- RpsH, Ribosomal protein S8 (COG0096): H9Q80_08710 (QNM14273.1, 131 aa)
- RpsI, Ribosomal protein S9 (COG0103): H9Q80_08860 (QNM14029.1, 134 aa)
- RpsJ, Ribosomal protein S10 (COG0051): H9Q80_08635 (QNM13986.1, 104 aa)
- RpsK, Ribosomal protein S11 (COG0100): H9Q80_03670 (QNM13065.1, 133 aa), H9Q80_08765 (QNM14011.1, 131 aa)
- RpsL, Ribosomal protein S12 (COG0048): H9Q80_08600 (QNM13979.1, 141 aa)
- RpsM, Ribosomal protein S13 (COG0099): H9Q80_03675 (QNM13066.1, 121 aa), H9Q80_08760 (QNM14010.1, 121 aa)
- RpsN, Ribosomal protein S14 (COG0199): H9Q80_08705 (QNM14000.1, 61 aa)
- RpsO, Ribosomal protein S15P/S13E (COG0184): H9Q80_17820 (QNM12076.1, 88 aa)
- RpsP, Ribosomal protein S16 (COG0228): H9Q80_15855 (QNM11704.1, 90 aa)
- RpsQ, Ribosomal protein S17 (COG0186): H9Q80_08685 (QNM13996.1, 86 aa)
- RpsR, Ribosomal protein S18 (COG0238): H9Q80_01380 (QNM12637.1, 76 aa)
- RpsS, Ribosomal protein S19 (COG0185): H9Q80_08660 (QNM13991.1, 92 aa)
- RpsT, Ribosomal protein S20 (COG0268): H9Q80_15980 (QNM11728.1, 88 aa)
- RpsU, Ribosomal protein S21 (COG0828): H9Q80_17155 (QNM11951.1, 59 aa)
Not found in this genome: RpsA (COG0539)
